Protoheme biosynthesis in Hufsiella ginkgonis

Class: Porphyrin-containing compound metabolism. Proteins placed by automatic annotation (unreviewed entries).

Sub-pathway: protoheme from protoporphyrin-IX
Step 1 of 1: protoporphyrin ferrochelatase (EC 4.98.1.1); coproporphyrin ferrochelatase (EC 4.99.1.9). Genes: hemH (GS398_05510, A0A7K1XW43)
  heme b + 2 H(+) = protoporphyrin IX + Fe(2+) [RHEA:22584]
  Fe-coproporphyrin III + 2 H(+) = coproporphyrin III + Fe(2+) [RHEA:49572]
